# LOC103335274 targets

Organism: Prunus mume
Source: PlantRegMap
Method: promoter scan with the factor's binding motif, no further support

Genes with the motif in their promoter (315):
LOC103324638, LOC103338744, LOC103329679, LOC103327024, LOC103319800, LOC103339037, LOC103325559, LOC103322305, LOC103340401, LOC103330619, LOC103334106, LOC103340339, LOC103337243, LOC103327775, LOC103336313, LOC103333510, LOC103325875, LOC107880541, LOC103337165, LOC103339603, LOC107881577, LOC103327069, LOC103329533, LOC103326341, LOC103324277,
LOC103325898, LOC103327099, LOC103330027, LOC103323639, LOC103325001, LOC103326351, LOC103337301, LOC103338958, LOC103324223, LOC103322097, LOC103323282, LOC103340252, LOC103325331, LOC103341414, LOC103343816, LOC103330852, LOC103342247, LOC103331521, LOC103339881, LOC103321133, LOC103329025, LOC103324533, LOC103326492, LOC103342040, LOC103325422,
LOC103342563, LOC103327653, LOC103328708, LOC103332159, LOC107880500, LOC103344151, LOC103326317, LOC103339835, LOC103332237, LOC103339172, LOC103333807, LOC103342938, LOC103335799, LOC103321188, LOC103342612, LOC103327163, LOC103322800, LOC107880513, LOC103320812, LOC103328855, LOC103330872, LOC103322560, LOC107880441, LOC103331510, LOC103325543,
LOC103327348, LOC103322651, LOC103331210, LOC103333685, LOC103322205, LOC107880139, LOC103335057, LOC103329052, LOC103343941, LOC103328972, LOC103320488, LOC103336470, LOC103337017, LOC103333396, LOC103322185, LOC103327702, LOC103319840, LOC103323797, LOC103340150, LOC103319726, LOC103324364, LOC107881010, LOC103325258, LOC103341147, TRNAD-GUC,
LOC103327811, LOC103321014, LOC103342342, LOC103326470, LOC103318673, LOC103333462, LOC107881911, LOC103342815, LOC107881216, LOC103329371, LOC103334690, LOC103319860, LOC103332359, LOC103319681, LOC103327347, LOC103333571, LOC103335317, LOC103318749, LOC103326454, LOC103331205, LOC103329911, LOC103323533, LOC103333539, LOC103333894, LOC103321364,
LOC103321721, LOC107880264, LOC103329479, LOC103322413, LOC103336322, LOC103324687, LOC103318856, LOC103341513, LOC103341984, LOC103337618, LOC103343643, LOC103336194, LOC103334131, LOC103327892, LOC103320406, LOC103335610, LOC103321514, LOC103336270, LOC103331001, LOC103342189, LOC103333973, LOC103341303, LOC103333540, LOC103322139, LOC103343010,
LOC107880326, LOC103320414, LOC103334244, LOC103324922, LOC103336451, LOC103335931, LOC103328009, LOC103335306, LOC103318894, LOC107881002, LOC103321348, LOC103334228, LOC103325560, LOC107880826, LOC103334044, LOC103323855, LOC103327765, LOC103328415, LOC103327313, LOC103327558, LOC103327747, LOC103322007, LOC103328307, LOC103341643, LOC103326919,
LOC103342672, LOC103327476, LOC103327349, LOC103339842, LOC103319887, LOC103330557, LOC103342260, LOC103330848, LOC103342316, LOC103341026, LOC103341635, LOC107881221, LOC103332053, LOC103322183, LOC103327090, LOC107881149, LOC103343939, LOC103337722, LOC103328028, LOC103342461, LOC103337819, LOC103337417, LOC103341552, LOC103333214, LOC103322224,
LOC103338114, LOC103335031, LOC103344147, LOC103340008, LOC103322754, LOC103325319, LOC103334135, LOC103319565, LOC103328688, LOC103329525, LOC103338505, LOC103333935, LOC103344128, LOC103335295, LOC103333776, LOC103336441, LOC103332706, LOC103325349, LOC103331741, LOC103337986, LOC103324363, LOC103324215, LOC103335097, LOC103321494, LOC103326995,
LOC103319051, LOC103337700, LOC103335537, LOC103326673, LOC103339171, LOC103325596, LOC103335536, LOC103332919, LOC103335244, LOC103322658, LOC107880315, LOC103328630, LOC103330259, LOC103340271, LOC103322186, LOC103340541, LOC103321583, LOC103330308, LOC103329034, LOC103331813, LOC103331084, LOC103331623, LOC103334204, LOC103326849, LOC103326366,
LOC103339914, LOC107880072, LOC103326312, LOC103343957, LOC103337049, LOC103320353, LOC103341182, LOC103323520, LOC103336266, LOC107881744, LOC103334977, LOC107880496, LOC103341057, LOC103334749, LOC103334245, LOC103326501, LOC103322930, LOC103340987, LOC103343171, LOC103322558, LOC103335645, LOC103335294, LOC107881119, LOC103333889, LOC103344604,
LOC107882079, LOC103328669, LOC103328158, LOC103336080, LOC103343436, LOC103341895, LOC103321012, LOC103324036, LOC103335358, LOC103342451, LOC103333745, LOC103330617, LOC103318923, LOC103330071, LOC103326617, LOC103334576, LOC103324724, LOC103340902, LOC103334133, LOC103336191, LOC103343695, LOC103320331, LOC103334332, LOC103328267, LOC103327085,
LOC103328720, LOC103329235, LOC103319023, LOC103337404, TRNAR-CCG, LOC107880685, LOC103337219, LOC103333942, LOC103326076, LOC103333765, LOC107880430, LOC103332409, LOC103338380, LOC103324489, LOC103344097

Product: ethylene-responsive transcription factor ERF109
